PpGpp biosynthesis in Alkaliphilus oremlandii OhILAs

Class: Purine metabolism. Proteins placed by automatic annotation (unreviewed entries).

Sub-pathway: ppGpp from GTP
Step 1 of 2: GTP diphosphokinase (EC 2.7.6.5). Genes: Clos_1714 (A8MGN1)
  GTP + ATP = guanosine 3'-diphosphate 5'-triphosphate + AMP [RHEA:22088]

Not placed at a step:
Other members. Genes: Clos_1198 (A8MF75), Clos_0717 (A8MMA9)
